Nucleocytoplasmic transport - Passer montanus (Eurasian tree sparrow)
KEGG pathway pmoa03013
Organism: Passer montanus (Eurasian tree sparrow) (Eukaryotes > Animals > Birds > Passeriformes)
The steps and any description are KEGG's general ones. This genome's genes are matched to them by orthology.
Class: Genetic Information Processing > Translation

Genes
  AAAS (120501808): aladin [K14320]
  NUP42 (120499421): nucleoporin NUP42 [K14321]
  120500019: nucleoporin NUP42-like [K14321]
  120511167: LOW QUALITY PROTEIN: nucleoporin NUP42-like [K14321]
  GLE1 (120507470): nucleoporin GLE1 [K18723]
  120509945: nucleoporin GLE1-like [K18723]
  120512993: nucleoporin GLE1-like [K18723]
  120499410: ATP-dependent RNA helicase DDX19A [K18655; EC 5.6.2.7]
  RAE1 (120507086): mRNA export factor [K14298]
  NUP98 (120499964): nuclear pore complex protein Nup98-Nup96 isoform X1 [K14297]
  NUP214 (120507448): nuclear pore complex protein Nup214 isoform X1 [K14317]
  NUP88 (120507740): nuclear pore complex protein Nup88 [K14318]
  120504542: E3 SUMO-protein ligase RanBP2-like isoform X1 [K12172; EC 2.3.2.-]
  RANGAP1 (120510020): ran GTPase-activating protein 1 isoform X1 [K14319]
  UBE2I (120513313): SUMO-conjugating enzyme UBC9 [K10577]
  SUMO2 (120505574): small ubiquitin-related modifier 2 [K12160]
  SUMO1 (120506838): small ubiquitin-related modifier 1 [K12160]
  120511213: small ubiquitin-related modifier 3-like [K12160]
  NUP160 (120503644): nuclear pore complex protein Nup160 [K14303]
  NUP85 (120505567): nuclear pore complex protein Nup85 [K14304]
  SEC13 (120495735): protein SEC13 homolog [K14004]
  NUP107 (120499907): nuclear pore complex protein Nup107 [K14301]
  NUP133 (120501349): nuclear pore complex protein Nup133 [K14300]
  SEH1L (120500808): nucleoporin SEH1 isoform X1 [K14299]
  NUP43 (120501431): nucleoporin Nup43 [K14305]
  NUP37 (120501659): nucleoporin Nup37 [K14302]
  120496864: protein ELYS-like [K25129]
  AHCTF1 (120496869): protein ELYS [K25129]
  120506211: nuclear pore glycoprotein p62-like [K14306]
  NUP62CL (120506237): nucleoporin-62 C-terminal-like protein [K14306]
  NUP58 (120506625): nucleoporin p58/p45 isoform X1 [K14307]
  NUP54 (120498812): nucleoporin p54 isoform X1 [K14308]
  NUP205 (120499890): nuclear pore complex protein Nup205 [K14310]
  NUP188 (120507483): nucleoporin NUP188 [K14311]
  NUP155 (120502380): nuclear pore complex protein Nup155 isoform X1 [K14312]
  NUP93 (120508041): nuclear pore complex protein Nup93 isoform X1 [K14309]
  NUP35 (120511552): nucleoporin NUP35 isoform X1 [K14313]
  NDC1 (120503362): nucleoporin NDC1 isoform X1 [K14315]
  NUP210 (120501834): nuclear pore membrane glycoprotein 210 [K14314]
  POM121 (120513427): nuclear envelope pore membrane protein POM 121 [K14316]
  TMEM33 (120497410): transmembrane protein 33 [K20724]
  TPR (120510482): nucleoprotein TPR isoform X1 [K09291]
  NUP50 (120501601): nuclear pore complex protein Nup50 [K14295]
  NUP153 (120503498): nuclear pore complex protein Nup153 isoform X1 [K14296]
  SENP2 (120496449): sentrin-specific protease 2 isoform X1 [K03345; EC 3.4.22.68]
  KPNA1 (120506521): importin subunit alpha-5 [K23940]
  KPNA2 (120505426): importin subunit alpha-1 [K15043]
  KPNA7 (120513115): importin subunit alpha-8 [K15043]
  KPNA4 (120504411): importin subunit alpha-3 [K23583]
  KPNA3 (120505791): importin subunit alpha-4 isoform X1 [K23583]
  KPNA5 (120512818): importin subunit alpha-6 [K15042]
  KPNA6 (120513843): importin subunit alpha-7 [K15042]
  KPNB1 (120500171): importin subunit beta-1 [K14293]
  TNPO1 (120511972): transportin-1 isoform X1 [K18752]
  TNPO2 (120505350): LOW QUALITY PROTEIN: transportin-2 [K18727]
  TNPO3 (120500093): transportin-3 isoform X1 [K15436]
  IPO5 (120512309): importin-5 [K20222]
  IPO7 (120501102): importin-7 isoform X1 [K20223]
  IPO8 (120501572): importin-8 isoform X1 [K18755]
  IPO9 (120497291): importin-9 [K20224]
  IPO11 (120502486): importin-11 [K25201]
  IPO13 (120503199): importin-13 isoform X1 [K25202]
  SNUPN (120513148): snurportin-1 [K13151]
  XPO1 (120505941): exportin-1 [K14290]
  CSE1L (120507066): exportin-2 isoform X1 [K18423]
  XPOT (120499885): exportin-T [K14288]
  XPO4 (120506663): exportin-4 isoform X1 [K25203]
  XPO5 (120506825): exportin-5 isoform X1 [K14289]
  XPO6 (120512903): exportin-6 isoform X1 [K25204]
  XPO7 (120505572): LOW QUALITY PROTEIN: exportin-7 [K18460]
  RAN (120509685): GTP-binding nuclear protein Ran [K07936]
  EEF1A2 (120506999): elongation factor 1-alpha 2 [K03231]
  EEF1A1 (120511400): elongation factor 1-alpha 1 [K03231]
  PHAX (120502660): phosphorylated adapter RNA export protein [K14291]
  NCBP1 (120513606): nuclear cap-binding protein subunit 1 [K12882]
  120506248: nuclear cap-binding protein subunit 2 [K12883]
  120508608: serine/arginine-rich splicing factor SR45-like isoform X1 [K12883]
  NMD3 (120504384): 60S ribosomal export protein NMD3 [K07562]
  RBM8A (120509942): RNA-binding protein 8A [K12876]
  MAGOH (120503336): protein mago nashi homolog [K12877]
  CASC3 (120496599): protein CASC3 [K14323]
  EIF4A3 (120506899): eukaryotic initiation factor 4A-III [K13025; EC 5.6.2.7]
  SAP18 (120506595): histone deacetylase complex subunit SAP18 [K14324]
  RNPS1 (120513183): RNA-binding protein with serine-rich domain 1 [K14325]
  PNN (120500497): pinin [K13114]
  ALYREF (120505442): LOW QUALITY PROTEIN: THO complex subunit 4 [K12881]
  UPF1 (120499017): regulator of nonsense transcripts 1 isoform X1 [K14326; EC 5.6.2.5, 5.6.2.3]
  UPF2 (120512519): regulator of nonsense transcripts 2 [K14327]
  UPF3A (120504563): regulator of nonsense transcripts 3A isoform X1 [K14328]
  UPF3B (120506185): regulator of nonsense transcripts 3B isoform X1 [K14328]
  NXF1 (120504503): nuclear RNA export factor 1 [K14284]
  NXT2 (120506235): NTF2-related export protein 2 [K14285]
  SRRM1 (120513864): serine/arginine repetitive matrix protein 1 isoform X1 [K13171]
  PYM1 (120503933): partner of Y14 and mago [K14294]
  THOC1 (120500741): THO complex subunit 1 isoform X1 [K12878]
  THOC2 (120506124): THO complex subunit 2 isoform X1 [K12879]
  THOC5 (120510211): THO complex subunit 5 homolog isoform X1 [K13174]
  THOC7 (120495626): THO complex subunit 7 homolog [K13176]
  THOC3 (120498753): THO complex subunit 3 [K12880]
